One subsystem of Path2Models BMID000000142439, a genome-scale metabolic model of Pseudomonas poae RE*1-1-14: 31 reactions and 34 genes.
The model assigns no subsystems; reactions are grouped by the KEGG pathway of their KEGG reaction, so a group may be only a fragment of its pathway. Arrows are two-way because the pipeline did not curate directions.

1. succinyl-CoA:acetoacetate CoA-transferase, EC 2.8.3.5
   acetoacetate + succinyl-CoA(5-) <=> acetoacetyl-CoA(4-) + succinate(2-)  (intracellular)
   Genes: H045_RS06280 [H045_06270] or H045_RS06285 [H045_06275]

2. Acetyl-CoA:acetyl-CoA C-acetyltransferase, EC 2.3.1.16, 2.3.1.9
   CoA + acetoacetyl-CoA(4-) <=> 2 acetyl-CoA(4-)  (intracellular)
   Genes: H045_RS06275 [H045_06265] or H045_RS08595 [H045_08645] or H045_RS10090 [H045_10180] or H045_RS12540 [H045_12580] or H045_RS24000 [H045_23970]

3. (S)-3-hydroxy-3-methylglutaryl-CoA acetoacetate-lyase (acetyl-CoA-forming), EC 4.1.3.4
   acetoacetate + acetyl-CoA(4-) <=> (3S)-3-hydroxy-3-methylglutaryl-CoA(5-)  (intracellular)
   Genes: H045_RS11450 [H045_11560]

4. (S)-3-Hydroxy-3-methylglutaryl-CoA hydro-lyase (trans-3-methylglutaconyl-CoA-forming), EC 4.2.1.18
   H2O + 3-methylglutaconyl-CoA <=> (3S)-3-hydroxy-3-methylglutaryl-CoA(5-)  (intracellular)
   Genes: H045_RS11470 [H045_11580]

5. 3-Methylcrotonoyl-CoA:carbon-dioxide ligase (ADP-forming), EC 6.4.1.4
   H(+) + ADP + phosphate + 3-methylglutaconyl-CoA <=> ATP + 3-methylbut-2-enoyl-CoA + bicarbonate  (intracellular)
   Genes: H045_RS11465 [H045_11575] or H045_RS11475 [H045_11585]

6. 3-Hydroxyisopentyl-CoA hydro-lyase, EC 4.2.1.17
   H2O + 3-methylbut-2-enoyl-CoA <=> 3-hydroxyisovaleryl-CoA  (intracellular)
   Genes: fadB [H045_04280] or H045_RS08605 [H045_08655] or H045_RS09865 [H045_09950] or H045_RS14290 [H045_14355]

7. 3-methylbutanoyl-CoA:(acceptor) 2,3-oxidoreductase, EC 1.3.8.4, 1.3.8.7, 1.3.99.10, 1.3.99.3
   H(+) + isovaleryl-CoA + FAD <=> H(+) + FADH2 + 3-methylbut-2-enoyl-CoA  (intracellular)
   Genes: H045_RS11460 [H045_11570]

8. (2S,3S)-3-Hydroxy-2-methylbutanoyl-CoA hydro-liase, EC 4.2.1.17
   H2O + 2-methylbut-2-enoyl-CoA <=> (2S,3S)-3-hydroxy-2-methylbutanoyl-CoA(4-)  (intracellular)
   Genes: fadB [H045_04280] or H045_RS08605 [H045_08655] or H045_RS09865 [H045_09950] or H045_RS14290 [H045_14355]

9. (2S,3S)-3-hydroxy-2-methylbutanoyl-CoA:NAD+ oxidoreductase, EC 1.1.1.178, 1.1.1.35
   H(+) + NADH(2-) + 2-methylacetoacetyl-CoA(4-) <=> (2S,3S)-3-hydroxy-2-methylbutanoyl-CoA(4-) + NAD(+)  (intracellular)
   Genes: fadB [H045_04280]

10. enzyme N6-(dihydrolipoyl)lysine:NAD+ oxidoreductase, EC 1.8.1.4
   H(+) + NADH(2-) + Enzyme N6-(lipoyl)lysine <=> dihydrolipoylprotein + NAD(+)  (intracellular)
   Genes: lpdA [H045_05325] or lpdA [H045_11890] or H045_RS05265 [H045_05315] or odhB [H045_05320] or H045_RS11780 [H045_11875] or H045_RS11785 [H045_11880] or H045_RS11790 [H045_11885] or aceF [H045_23160] or aceE [H045_23165]

11. (S)-2-methylbutanoyl-CoA:enzyme N6-(dihydrolipoyl)lysine S-(2-methylbutanoyl)transferase, EC 2.3.1.168
   dihydrolipoylprotein + 2-methylbutanoyl-CoA <=> CoA + [Dihydrolipoyllysine-residue (2-methylpropanoyl)transferase] S-(2-methylbutanoyl)dihydrolipoyllysine  (intracellular)
   Genes: H045_RS11790 [H045_11885] or lpdA [H045_05325] or H045_RS11780 [H045_11875] or H045_RS11785 [H045_11880] or lpdA [H045_11890]

12. R07604, EC 1.2.4.4
   H(+) + [Dihydrolipoyllysine-residue (2-methylpropanoyl)transferase] S-(2-methylbutanoyl)dihydrolipoyllysine + Thiamine diphosphate <=> 2-Methyl-1-hydroxybutyl-TPP + Enzyme N6-(lipoyl)lysine  (intracellular)
   Genes: H045_RS11780 [H045_11875] or H045_RS11785 [H045_11880] or lpdA [H045_05325] or H045_RS11790 [H045_11885] or lpdA [H045_11890]

13. R07603, EC 1.2.4.4
   2 H(+) + (S)-3-methyl-2-oxovalerate + Thiamine diphosphate <=> CO(2) + 2-Methyl-1-hydroxybutyl-TPP  (intracellular)
   Genes: H045_RS11780 [H045_11875] or H045_RS11785 [H045_11880] or lpdA [H045_05325] or H045_RS11790 [H045_11885] or lpdA [H045_11890]

14. R07599, EC 1.2.4.4
   2 H(+) + 3-methyl-2-oxobutanoate + Thiamine diphosphate <=> CO(2) + 2-Methyl-1-hydroxypropyl-TPP  (intracellular)
   Genes: H045_RS11780 [H045_11875] or H045_RS11785 [H045_11880]

15. R07600, EC 1.2.4.4
   H(+) + [Dihydrolipoyllysine-residue (2-methylpropanoyl)transferase] S-(2-methylpropanoyl)dihydrolipoyllysine + Thiamine diphosphate <=> 2-Methyl-1-hydroxypropyl-TPP + Enzyme N6-(lipoyl)lysine  (intracellular)
   Genes: H045_RS11780 [H045_11875] or H045_RS11785 [H045_11880]

16. R07602, EC 1.2.4.4
   H(+) + [Dihydrolipoyllysine-residue (2-methylpropanoyl)transferase] S-(3-methylbutanoyl)dihydrolipoyllysine + Thiamine diphosphate <=> 3-Methyl-1-hydroxybutyl-TPP + Enzyme N6-(lipoyl)lysine  (intracellular)
   Genes: H045_RS11780 [H045_11875] or H045_RS11785 [H045_11880]

17. R07601, EC 1.2.4.4
   2 H(+) + 4-methyl-2-oxopentanoate + Thiamine diphosphate <=> CO(2) + 3-Methyl-1-hydroxybutyl-TPP  (intracellular)
   Genes: H045_RS11780 [H045_11875] or H045_RS11785 [H045_11880]

18. (S)-Methylmalonate semialdehyde:NAD+ oxidoreductase (CoA-propanoylating), EC 1.2.1.27
   CoA + NAD(+) + (S)-methylmalonate semialdehyde <=> NADH(2-) + CO(2) + propionyl-CoA(4-)  (intracellular)
   Genes: H045_RS10905 [H045_11015] or H045_RS16565 [H045_16615] or H045_RS24100 [H045_24070]

19. (3R)-beta-leucine:NAD+ oxidoreductase(deaminating), EC 1.4.1.9
   H2O + (3R)-beta-leucine zwitterion + NAD(+) <=> H(+) + NADH(2-) + NH4(+) + 3-oxo-4-methylpentanoate  (intracellular)
   Genes: H045_RS01870 [H045_01865]

20. L-leucine:NAD+ oxidoreductase (deaminating), EC 1.4.1.9
   H(+) + NADH(2-) + NH4(+) + 4-methyl-2-oxopentanoate <=> L-leucine zwitterion + H2O + NAD(+)  (intracellular)
   Genes: H045_RS01870 [H045_01865] or H045_RS11800 [H045_11895]

21. L-Leucine:2-oxoglutarate aminotransferase, EC 2.6.1.42, 2.6.1.6, 2.6.1.67
   4-methyl-2-oxopentanoate + L-glutamate <=> L-leucine zwitterion + 2-oxoglutarate  (intracellular)
   Genes: H045_RS11800 [H045_11895] or H045_RS01870 [H045_01865]

22. L-Valine:2-oxoglutarate aminotransferase, EC 2.6.1.42, 2.6.1.6
   3-methyl-2-oxobutanoate + L-glutamate <=> L-valine zwitterion + 2-oxoglutarate  (intracellular)
   Genes: H045_RS11800 [H045_11895] or H045_RS01870 [H045_01865] or H045_RS04980 [H045_05025]

23. L-Isoleucine:2-oxoglutarate aminotransferase, EC 2.6.1.42, 2.6.1.67
   2-oxoglutarate + L-isoleucine zwitterion <=> (S)-3-methyl-2-oxovalerate + L-glutamate  (intracellular)
   Genes: H045_RS11800 [H045_11895] or H045_RS01870 [H045_01865]

24. L-Isoleucine:oxygen oxidoreductase (deaminating), EC 1.4.3.2
   H2O + L-isoleucine zwitterion + dioxygen <=> NH4(+) + hydrogen peroxide + (S)-3-methyl-2-oxovalerate  (intracellular)
   Genes: H045_RS11800 [H045_11895]

25. L-Valine:NAD+ oxidoreductase(deaminating), EC 1.4.1.23, 1.4.1.9
   H(+) + NADH(2-) + NH4(+) + 3-methyl-2-oxobutanoate <=> L-valine zwitterion + H2O + NAD(+)  (intracellular)
   Genes: H045_RS01870 [H045_01865] or H045_RS04980 [H045_05025] or H045_RS11800 [H045_11895]

26. 3-Hydroxy-2-methylpropanoate:NAD+ oxidoreductase, EC 1.1.1.31, 1.1.1.35
   3-hydroxy-2-isobutyrate + NAD(+) <=> H(+) + NADH(2-) + (S)-methylmalonate semialdehyde  (intracellular)
   Genes: fadB [H045_04280]

27. (S)-Methylmalonate semialdehyde:NAD+ oxidoreductase, EC 1.2.1.3
   H2O + NAD(+) + (S)-methylmalonate semialdehyde <=> 2 H(+) + NADH(2-) + methylmalonate(2-)  (intracellular)
   Genes: H045_RS01050 [H045_01035] or exaC [H045_17605] or amaB [H045_23590]

28. L-Alanine:3-oxopropanoate aminotransferase, EC 2.6.1.18
   L-alanine zwitterion + (S)-methylmalonate semialdehyde <=> (S)-3-aminoisobutyric acid zwitterion + pyruvate  (intracellular)
   Genes: aptA [H045_24065]

29. 2-methylpropanoyl-CoA:enzyme N6-(dihydrolipoyl)lysine S-(2-methylpropanoyl)transferase, EC 2.3.1.168
   dihydrolipoylprotein + isobutyryl-CoA <=> CoA + [Dihydrolipoyllysine-residue (2-methylpropanoyl)transferase] S-(2-methylpropanoyl)dihydrolipoyllysine  (intracellular)
   Genes: H045_RS11790 [H045_11885]

30. 3-methylbutanoyl-CoA:enzyme N6-(dihydrolipoyl)lysine S-(3-methylbutanoyl)transferase, EC 2.3.1.168
   dihydrolipoylprotein + isovaleryl-CoA <=> CoA + [Dihydrolipoyllysine-residue (2-methylpropanoyl)transferase] S-(3-methylbutanoyl)dihydrolipoyllysine  (intracellular)
   Genes: H045_RS11790 [H045_11885]

31. (S)-3-Hydroxyisobutyryl-CoA hydro-lyase, EC 4.2.1.17
   H2O + methacrylyl-CoA <=> (S)-3-hydroxyisobutyryl-CoA  (intracellular)
   Genes: fadB [H045_04280] or H045_RS08605 [H045_08655] or H045_RS09865 [H045_09950] or H045_RS14290 [H045_14355]

Subsystem: Valine, leucine and isoleucine degradation